Organism: Camelimonas lactis. Proteins placed by automatic annotation (unreviewed entries).

Member: 5-amino-6-(D-ribitylamino)uracil--L-tyrosine 4-hydroxyphenyl transferase (EC 2.5.1.147); 7,8-didemethyl-8-hydroxy-5-deazariboflavin synthase (EC 4.3.1.32). Genes: EV666_1174 (A0A4R2GM95)
  5-amino-6-(D-ribitylamino)uracil + L-tyrosine + S-adenosyl-L-methionine = 5-amino-5-(4-hydroxybenzyl)-6-(D-ribitylimino)-5,6-dihydrouracil + 2-iminoacetate + 5'-deoxyadenosine + L-methionine + H(+) [RHEA:55200]
  5-amino-5-(4-hydroxybenzyl)-6-(D-ribitylimino)-5,6-dihydrouracil + S-adenosyl-L-methionine = 7,8-didemethyl-8-hydroxy-5-deazariboflavin + 5'-deoxyadenosine + L-methionine + NH4(+) + H(+) [RHEA:55204]

Pathway: coenzyme F0 biosynthesis (cofactor biosynthesis) in Camelimonas lactis.
